# Cyanoamino acid metabolism - Enterococcus saigonensis
KEGG pathway esg00460
Organism: Enterococcus saigonensis (Prokaryotes > Bacteria > Bacilli > Enterococcus)
The steps and any description are KEGG's general ones. This genome's genes are matched to them by orthology.
Class: Metabolism > Metabolism of other amino acids

Reactions
  L-Asparagine => L-Aspartate. L-Asparagine + H2O <=> L-Aspartate + Ammonia (R00485, EC 3.5.1.1). Catalysed by L-asparaginase: ansA (EsVE80_05980).
  Dhurrin => (S)-4-Hydroxymandelonitrile. Dhurrin + H2O <=> (S)-4-Hydroxymandelonitrile + beta-D-Glucose (R10035, EC 3.2.1.21). Catalysed by beta-glucosidase: EsVE80_00550, EsVE80_06400, EsVE80_14160.
  Glycine <=> L-Serine. 5,10-Methylenetetrahydrofolate + Glycine + H2O <=> Tetrahydrofolate + L-Serine (R00945, EC 2.1.2.1). Catalysed by glycine hydroxymethyltransferase: glyA (EsVE80_04370).
  Prunasin => Mandelonitrile. Prunasin + H2O <=> Mandelonitrile + D-Glucose (R02558, EC 3.2.1.21). Catalysed by beta-glucosidase: EsVE80_00550, EsVE80_06400, EsVE80_14160.
  Amygdalin => Prunasin. Prunasin + D-Glucose <=> Amygdalin + H2O (R02985, EC 3.2.1.21). Catalysed by beta-glucosidase: EsVE80_00550, EsVE80_06400, EsVE80_14160.
  Lotaustralin => (2R)-2-Hydroxy-2-methylbutanenitrile. Lotaustralin + H2O <=> (2R)-2-Hydroxy-2-methylbutanenitrile + beta-D-Glucose (R10039, EC 3.2.1.21). Catalysed by beta-glucosidase: EsVE80_00550, EsVE80_06400, EsVE80_14160.
  Linamarin => Acetone cyanohydrin. Linamarin + H2O <=> Acetone cyanohydrin + beta-D-Glucose (R10040, EC 3.2.1.21). Catalysed by beta-glucosidase: EsVE80_00550, EsVE80_06400, EsVE80_14160.
